Organism: Pomatorhinus ruficollis. Proteins placed by automatic annotation (unreviewed entries).

Other members. Genes: Phka2 (PORRUF_R04343, A0A7L4INL1), Phkb (PORRUF_R06024, A0A7L4IQD6), Phka1 (PORRUF_R09318, A0A7L4J9T8)

Pathway: glycogen metabolism (glycan biosynthesis) in Pomatorhinus ruficollis.
